Pyrimidine metabolism - Shewanella loihica
KEGG pathway slo00240
Organism: Shewanella loihica (Prokaryotes > Bacteria > other Gammaproteobacteria > Shewanella)
Genes are placed on KEGG's reference pathway by orthology. The organism may not use every step.
Class: Metabolism > Nucleotide metabolism

Pyrimidine deoxyribonucleotide biosynthesis, UDP => dTTP (module M00938, complete in this genome):
Step 1: UDP => dUDP. dUDP + Thioredoxin disulfide + H2O <=> Thioredoxin + UDP (R02018, EC 1.17.4.1). Catalysed by ribonucleoside-diphosphate reductase alpha chain: Shew_1946; ribonucleoside-diphosphate reductase beta chain: Shew_1945.
Step 2: dUDP <=> dUTP. ATP + dUDP <=> ADP + dUTP (R02331, EC 2.7.4.6). Catalysed by nucleoside-diphosphate kinase: Shew_2310.
Step 3: dUTP => dUMP. dUTP + H2O <=> dUMP + Diphosphate (R02100, EC 3.6.1.23). Catalysed by dUTP diphosphatase: Shew_3483.
Step 4: dUMP => dTMP. dUMP + 5,10-Methylenetetrahydrofolate <=> Dihydrofolate + dTMP (R02101, EC 2.1.1.45). Catalysed by thymidylate synthase: Shew_1041.
Step 5: dTMP => dTDP. ATP + dTMP <=> ADP + dTDP (R02094, EC 2.7.4.9). Catalysed by dTMP kinase: Shew_1579.
Step 6: dTDP <=> dTTP. ATP + dTDP <=> ADP + dTTP (R02093, EC 2.7.4.6). Catalysed by nucleoside-diphosphate kinase: Shew_2310.

Pyrimidine ribonucleotide biosynthesis, UMP => UDP/UTP,CDP/CTP (module M00052, complete in this genome):
Step 1: UMP <=> UDP. ATP + UMP <=> ADP + UDP (R00158, EC 2.7.4.22). Catalysed by uridylate kinase: Shew_2633.
Step 2: UDP <=> UTP. ATP + UDP <=> ADP + UTP (R00156, EC 2.7.4.6). Catalysed by nucleoside-diphosphate kinase: Shew_2310.
Step 3: UTP => CTP. ATP + UTP + Ammonia <=> ADP + Orthophosphate + CTP (R00571, EC 6.3.4.2). Catalysed by CTP synthase: Shew_1204. Alternatively: ATP + UTP + L-Glutamine + H2O <=> ADP + Orthophosphate + CTP + L-Glutamate (R00573, EC 6.3.4.2). Catalysed by CTP synthase: Shew_1204.
Step 4: CTP <=> CDP. ATP + CDP <=> ADP + CTP (R00570, EC 2.7.4.6). Catalysed by nucleoside-diphosphate kinase: Shew_2310.

Deoxyribonucleotide biosynthesis, ADP/GDP/CDP/UDP => dATP/dGTP/dCTP/dUTP (module M00053, complete in this genome):
Step 1: ADP => dADP. dADP + Thioredoxin disulfide + H2O <=> Thioredoxin + ADP (R02017, EC 1.17.4.1). Catalysed by ribonucleoside-diphosphate reductase alpha chain: Shew_1946; ribonucleoside-diphosphate reductase beta chain: Shew_1945.
Step 2: dADP => dATP. ATP + dADP <=> ADP + dATP (R01137, EC 2.7.4.6). Catalysed by nucleoside-diphosphate kinase: Shew_2310.
Step 3: New starting compound: GDP => dGDP. dGDP + Thioredoxin disulfide + H2O <=> GDP + Thioredoxin (R02019, EC 1.17.4.1). Catalysed by ribonucleoside-diphosphate reductase alpha chain: Shew_1946; ribonucleoside-diphosphate reductase beta chain: Shew_1945.
Step 4: dGDP => dGTP. ATP + dGDP <=> ADP + dGTP (R01857, EC 2.7.4.6). Catalysed by nucleoside-diphosphate kinase: Shew_2310.
Step 5: New starting compound: CDP => dCDP. dCDP + Thioredoxin disulfide + H2O <=> Thioredoxin + CDP (R02024, EC 1.17.4.1). Catalysed by ribonucleoside-diphosphate reductase alpha chain: Shew_1946; ribonucleoside-diphosphate reductase beta chain: Shew_1945.
Step 6: dCDP <=> dCTP. ATP + dCDP <=> ADP + dCTP (R02326, EC 2.7.4.6). Catalysed by nucleoside-diphosphate kinase: Shew_2310.
Step 7: New starting compound: UDP => dUDP. Reaction R02018 (Shew_1946, Shew_1945), as in step 1 of module M00938.
Step 8: dUDP <=> dUTP. Reaction R02331 (Shew_2310), as in step 2 of module M00938.

De novo pyrimidine biosynthesis, glutamine (+ PRPP) => UMP (module M00051, partly present):
Step 1: L-Glutamine => Carbamoyl phosphate. 2 ATP + L-Glutamine + HCO3- + H2O <=> 2 ADP + Orthophosphate + L-Glutamate + Carbamoyl phosphate (R00575, EC 6.3.5.5). Catalysed by carbamoyl-phosphate synthase large subunit: Shew_2838; carbamoyl-phosphate synthase small subunit: Shew_2839.
Step 2: Carbamoyl phosphate => N-Carbamoyl-L-aspartate. Carbamoyl phosphate + L-Aspartate <=> Orthophosphate + N-Carbamoyl-L-aspartate (R01397, EC 2.1.3.2). Catalysed by aspartate carbamoyltransferase catalytic subunit: Shew_1013.
Step 3: N-Carbamoyl-L-aspartate <=> (S)-Dihydroorotate. (S)-Dihydroorotate + H2O <=> N-Carbamoyl-L-aspartate (R01993, EC 3.5.2.3). Catalysed by dihydroorotase: Shew_0728.
Step 4: (S)-Dihydroorotate <=> Orotate. (S)-Dihydroorotate + Quinone <=> Orotate + Hydroquinone (R01868, EC 1.3.5.2). Catalysed by dihydroorotate dehydrogenase: Shew_1810.
Step 5: Orotate + 5-Phospho-alpha-D-ribose 1-diphosphate <=> Orotidine 5'-phosphate. Orotidine 5'-phosphate + Diphosphate <=> Orotate + 5-Phospho-alpha-D-ribose 1-diphosphate (R01870, EC 2.4.2.10). Catalysed by orotate phosphoribosyltransferase: Shew_3487.
Step 6: Orotidine 5'-phosphate => UMP. Orotidine 5'-phosphate <=> UMP + CO2 (R00965, EC 4.1.1.23). Catalysed by orotidine-5'-phosphate decarboxylase: Shew_1958.

Further reactions:
Uracil => UMP. UMP + Diphosphate <=> Uracil + 5-Phospho-alpha-D-ribose 1-diphosphate (R00966, EC 2.4.2.9). Catalysed by uracil phosphoribosyltransferase: Shew_1514.
UMP => Uridine. UMP + H2O <=> Uridine + Orthophosphate (R00963, EC 3.1.3.5, 3.1.3.-). Catalysed by 5'-nucleotidase: Shew_1285; 5'-nucleotidase: Shew_1511; 5'/3'-nucleotidase: Shew_1210; pyrimidine 5'-nucleotidase: Shew_0363; 5'-nucleotidase / UDP-sugar diphosphatase: Shew_2135.
Uridine => UMP. ATP + Uridine <=> ADP + UMP (R00964, EC 2.7.1.48). Catalysed by uridine kinase: Shew_1575.
Uracil <=> Pseudouridine 5'-phosphate. Uracil + D-Ribose 5-phosphate <=> Pseudouridine 5'-phosphate + H2O (R01055, EC 4.2.1.70). Catalysed by pseudouridylate synthase: Shew_2724.
UMP => Uracil. UMP + H2O <=> Uracil + D-Ribose 5-phosphate (R12955, EC 3.2.2.10). Catalysed by pyrimidine/purine-5'-nucleotide nucleosidase: Shew_2755.
Uridine => UMP. UTP + Uridine <=> UDP + UMP (R00967). Catalysed by uridine kinase: Shew_1575.
Uridine => UMP. GTP + Uridine <=> GDP + UMP (R00968, EC 2.7.1.48). Catalysed by uridine kinase: Shew_1575.
Uridine => UMP. ITP + Uridine <=> IDP + UMP (R00970). Catalysed by uridine kinase: Shew_1575.
Uridine => Uracil. Uridine + H2O <=> Uracil + D-Ribose (R01080, EC 3.2.2.3, 3.2.2.8). Catalysed by pyrimidine-specific ribonucleoside hydrolase: Shew_0697.
Uridine <=> Uracil. Uridine + Orthophosphate <=> Uracil + alpha-D-Ribose 1-phosphate (R01876, EC 2.4.2.3). Catalysed by uridine phosphorylase: Shew_3390.
Uridine => UMP. dGTP + Uridine <=> dGDP + UMP (R01880). Catalysed by uridine kinase: Shew_1575.
Uridine => UMP. dTTP + Uridine <=> dTDP + UMP (R02097). Catalysed by uridine kinase: Shew_1575.
Uridine => UMP. dCTP + Uridine <=> dCDP + UMP (R02327). Catalysed by uridine kinase: Shew_1575.
Uridine => UMP. dUTP + Uridine <=> dUDP + UMP (R02332). Catalysed by uridine kinase: Shew_1575.
dUMP => dUDP. ATP + dUMP <=> ADP + dUDP (R02098, EC 2.7.4.9). Catalysed by dTMP kinase: Shew_1579.
dUMP => Deoxyuridine. dUMP + H2O <=> Deoxyuridine + Orthophosphate (R02102, EC 3.1.3.5, 3.1.3.89, 3.1.3.-). Catalysed by 5'-nucleotidase: Shew_1285; 5'-nucleotidase: Shew_1511; 5'/3'-nucleotidase: Shew_1210; 5'-deoxynucleotidase: Shew_1913; pyrimidine 5'-nucleotidase: Shew_0363; 5'-nucleotidase / UDP-sugar diphosphatase: Shew_2135.
Deoxyuridine => dUMP. ATP + Deoxyuridine <=> ADP + dUMP (R02099, EC 2.7.1.21). Catalysed by thymidine kinase: Shew_2579.
Deoxyuridine <=> Uracil. Deoxyuridine + Orthophosphate <=> Uracil + 2-Deoxy-D-ribose 1-phosphate (R02484, EC 2.4.2.3, 2.4.2.4). Catalysed by uridine phosphorylase: Shew_3390; thymidine phosphorylase: Shew_2814.
dTMP => Thymidine. dTMP + H2O <=> Thymidine + Orthophosphate (R01569, EC 3.1.3.5, 3.1.3.89, 3.1.3.-). Catalysed by 5'-nucleotidase: Shew_1285; 5'-nucleotidase: Shew_1511; 5'/3'-nucleotidase: Shew_1210; 5'-deoxynucleotidase: Shew_1913; pyrimidine 5'-nucleotidase: Shew_0363; 5'-nucleotidase / UDP-sugar diphosphatase: Shew_2135.
Thymidine => dTMP. ATP + Thymidine <=> ADP + dTMP (R01567, EC 2.7.1.21). Catalysed by thymidine kinase: Shew_2579.
dTMP => Thymine. dTMP + H2O <=> Thymine + 2-Deoxy-D-ribose 1-phosphate (R12956, EC 3.2.2.10). Catalysed by pyrimidine/purine-5'-nucleotide nucleosidase: Shew_2755.
Thymidine <=> Thymine + 2-Deoxy-D-ribose 1-phosphate. Thymidine + Orthophosphate <=> Thymine + 2-Deoxy-D-ribose 1-phosphate (R01570, EC 2.4.2.4). Catalysed by thymidine phosphorylase: Shew_2814.
dTTP => dTMP. dTTP + H2O <=> dTMP + Diphosphate (R11323, EC 3.6.1.9, 3.6.1.-). Catalysed by nucleoside triphosphate diphosphatase: Shew_1203; nucleoside triphosphate pyrophosphatase: Shew_0406.
UTP => UMP. UTP + H2O <=> UMP + Diphosphate (R00662, EC 3.6.1.9, 3.6.1.-). Catalysed by nucleoside triphosphate diphosphatase: Shew_1203; nucleoside triphosphate pyrophosphatase: Shew_0406; UTP pyrophosphatase: Shew_2454.
UTP => dUTP. UTP + Formate <=> dUTP + CO2 + H2O (R11635, EC 1.1.98.6). Catalysed by ribonucleoside-triphosphate reductase (formate): Shew_2449.
CTP => CMP. CTP + H2O <=> CMP + Diphosphate (R00515, EC 3.6.1.9, 3.6.1.-). Catalysed by nucleoside triphosphate diphosphatase: Shew_1203; nucleoside triphosphate pyrophosphatase: Shew_0406.
CMP => Cytosine. CMP + H2O <=> Cytosine + D-Ribose 5-phosphate (R00510, EC 3.2.2.10). Catalysed by pyrimidine/purine-5'-nucleotide nucleosidase: Shew_2755.
Cytidine => CMP. ATP + Cytidine <=> ADP + CMP (R00513, EC 2.7.1.48). Catalysed by uridine kinase: Shew_1575.
CMP => Cytidine. CMP + H2O <=> Cytidine + Orthophosphate (R00511, EC 3.1.3.5, 3.1.3.-). Catalysed by 5'-nucleotidase: Shew_1285; 5'-nucleotidase: Shew_1511; 5'/3'-nucleotidase: Shew_1210; pyrimidine 5'-nucleotidase: Shew_0363; 5'-nucleotidase / UDP-sugar diphosphatase: Shew_2135.
Cytidine => CMP. UTP + Cytidine <=> UDP + CMP (R00516). Catalysed by uridine kinase: Shew_1575.
CMP <=> CDP. ATP + CMP <=> ADP + CDP (R00512, EC 2.7.4.25). Catalysed by CMP/dCMP kinase: Shew_1953.
dCMP => dUMP. dCMP + H2O <=> dUMP + Ammonia (R01663, EC 3.5.4.12). Catalysed by dCMP deaminase: Shew_3055.
dCMP => Deoxycytidine. dCMP + H2O <=> Deoxycytidine + Orthophosphate (R01664, EC 3.1.3.5, 3.1.3.89, 3.1.3.-). Catalysed by 5'-nucleotidase: Shew_1285; 5'-nucleotidase: Shew_1511; 5'/3'-nucleotidase: Shew_1210; 5'-deoxynucleotidase: Shew_1913; pyrimidine 5'-nucleotidase: Shew_0363; 5'-nucleotidase / UDP-sugar diphosphatase: Shew_2135.
dCMP <=> dCDP. ATP + dCMP <=> ADP + dCDP (R01665, EC 2.7.4.25). Catalysed by CMP/dCMP kinase: Shew_1953.
2'-Deoxy-5-hydroxymethylcytidine-5'-diphosphate => 2'-Deoxy-5-hydroxymethylcytidine-5'-triphosphate. 2'-Deoxy-5-hydroxymethylcytidine-5'-diphosphate + ATP <=> 2'-Deoxy-5-hydroxymethylcytidine-5'-triphosphate + ADP (R00139, EC 2.7.4.6). Catalysed by nucleoside-diphosphate kinase: Shew_2310.
Deoxycytidine => Deoxyuridine. Deoxycytidine + H2O <=> Deoxyuridine + Ammonia (R02485, EC 3.5.4.5). Catalysed by cytidine deaminase: Shew_1610.
dCTP => dUTP. dCTP + H2O <=> dUTP + Ammonia (R02325, EC 3.5.4.13). Catalysed by dCTP deaminase: Shew_1576.
Cytidine => CMP. GTP + Cytidine <=> GDP + CMP (R00517, EC 2.7.1.48). Catalysed by uridine kinase: Shew_1575.
Cytidine => CMP. dATP + Cytidine <=> dADP + CMP (R01548). Catalysed by uridine kinase: Shew_1575.
Cytidine => Uridine. Cytidine + H2O <=> Uridine + Ammonia (R01878, EC 3.5.4.5). Catalysed by cytidine deaminase: Shew_1610.
Cytidine => CMP. dGTP + Cytidine <=> dGDP + CMP (R02091). Catalysed by uridine kinase: Shew_1575.
Cytidine => Cytosine. Cytidine + H2O <=> Cytosine + D-Ribose (R02137, EC 3.2.2.8). Catalysed by pyrimidine-specific ribonucleoside hydrolase: Shew_0697.
Cytidine => CMP. dCTP + Cytidine <=> dCDP + CMP (R02371). Catalysed by uridine kinase: Shew_1575.
Cytidine => CMP. dUTP + Cytidine <=> dUDP + CMP (R02372). Catalysed by uridine kinase: Shew_1575.
CTP => dCTP. CTP + Formate <=> dCTP + CO2 + H2O (R11636, EC 1.1.98.6). Catalysed by ribonucleoside-triphosphate reductase (formate): Shew_2449.
Pseudouridine => Pseudouridine 5'-phosphate. ATP + Pseudouridine <=> ADP + Pseudouridine 5'-phosphate (R03315, EC 2.7.1.83). Catalysed by pseudouridine kinase: Shew_2725.
2',3'-Cyclic UMP => 3'-UMP. 2',3'-Cyclic UMP + H2O <=> 3'-UMP (R03538, EC 3.1.4.16). Catalysed by 2',3'-cyclic-nucleotide 2'-phosphodiesterase / 3'-nucleotidase: Shew_2162.
3'-UMP => Uridine. 3'-UMP + H2O <=> Uridine + Orthophosphate (R01877, EC 3.1.3.6). Catalysed by 2',3'-cyclic-nucleotide 2'-phosphodiesterase / 3'-nucleotidase: Shew_2162; 5'/3'-nucleotidase: Shew_1210.
2',3'-Cyclic CMP => 3'-CMP. 2',3'-Cyclic CMP + H2O <=> 3'-CMP (R03929, EC 3.1.4.16). Catalysed by 2',3'-cyclic-nucleotide 2'-phosphodiesterase / 3'-nucleotidase: Shew_2162.
3'-CMP => Cytidine. 3'-CMP + H2O <=> Cytidine + Orthophosphate (R02370, EC 3.1.3.6). Catalysed by 2',3'-cyclic-nucleotide 2'-phosphodiesterase / 3'-nucleotidase: Shew_2162; 5'/3'-nucleotidase: Shew_1210.

Compounds on the reference map, across all species:
UDP; DNA; RNA; CMP; CTP; L-Glutamine; UTP; Urea; beta-Alanine; UMP; Uracil; CDP; 5-Phospho-alpha-D-ribose 1-diphosphate; Carbamoyl phosphate; Thymine; Thymidine; 3-Oxopropanoate; dCMP; Orotate; Uridine; (S)-Dihydroorotate; dTDP; dTMP; dUMP; Cytosine; Malonate; 5,6-Dihydrouracil; N-Carbamoyl-L-aspartate; dCTP; dTTP; dUTP; Cytidine; Deoxyuridine; 2-Deoxy-D-ribose 1-phosphate; dCDP; Barbiturate; Deoxycytidine; 3',5'-Cyclic CMP; 3-Hydroxypropanoate; Orotidine 5'-phosphate; Pseudouridine 5'-phosphate; (R)-3-Amino-2-methylpropanoate; dUDP; 3'-UMP; Carbamate; Pseudouridine; Methylmalonate; 2',3'-Cyclic CMP; 2',3'-Cyclic UMP; 5-Methylcytosine; 3-Ureidopropionate; 5-Hydroxymethyldeoxycytidylate; 5-Methylbarbiturate; 3'-CMP; P1,P4-Bis(5'-uridyl) tetraphosphate; 2'-Deoxy-5-hydroxymethylcytidine-5'-diphosphate; 2'-Deoxy-5-hydroxymethylcytidine-5'-triphosphate; 3-Oxo-3-ureidopropanoate; (Z)-3-Ureidoacrylate peracid; (Z)-3-Peroxyaminoacrylate; Aminoacrylate; Ureidoacrylate; 3-Oxo-3-ureidoisobutyrate; (R)-5,6-Dihydrothymine; (R)-3-Ureidoisobutyrate; 3',5'-Cyclic UMP

Modules complete in this genome:
Pyrimidine ribonucleotide biosynthesis, UMP => UDP/UTP,CDP/CTP (M00052)
Deoxyribonucleotide biosynthesis, ADP/GDP/CDP/UDP => dATP/dGTP/dCTP/dUTP (M00053)
Pyrimidine deoxyribonucleotide biosynthesis, UDP => dTTP (M00938)

Related pathways:
Pentose phosphate pathway; Arginine biosynthesis; Alanine, aspartate and glutamate metabolism; Valine, leucine and isoleucine degradation; beta-Alanine metabolism
